Protein translocation > mitochondrion > inner mitochondrion membrane TIM22 insertion system
Actinidia chinensis, MapMan bin assignment (PLAZA 5.0)

Identifier: 23.2.4
Parent bin: Protein translocation > mitochondrion
Child terms with annotated genes: Protein translocation > mitochondrion > inner mitochondrion membrane TIM22 insertion system > component Tim22 (1); Protein translocation > mitochondrion > inner mitochondrion membrane TIM22 insertion system > component Tim8 (1); Protein translocation > mitochondrion > inner mitochondrion membrane TIM22 insertion system > component Tim9 (2); Protein translocation > mitochondrion > inner mitochondrion membrane TIM22 insertion system > component Tim10 (1); Protein translocation > mitochondrion > inner mitochondrion membrane TIM22 insertion system > component Tim13 (2)

Protein translocation > mitochondrion > inner mitochondrion membrane TIM22 insertion system > component Tim22 (1):
- Actinidia23210

Protein translocation > mitochondrion > inner mitochondrion membrane TIM22 insertion system > component Tim8 (1):
- Actinidia25544

Protein translocation > mitochondrion > inner mitochondrion membrane TIM22 insertion system > component Tim9 (2):
Actinidia05313 Actinidia11257

Protein translocation > mitochondrion > inner mitochondrion membrane TIM22 insertion system > component Tim10 (1):
Actinidia08554

Protein translocation > mitochondrion > inner mitochondrion membrane TIM22 insertion system > component Tim13 (2):
Actinidia22230 Actinidia27277
